MapMan bin: Protein biosynthesis > organelle machinery > mitochondrial ribosome > small ribosomal subunit proteome > component mtRPS14
Species: Fragaria vesca
Database: MapMan bin assignment (PLAZA 5.0)
Identifier: 17.7.1.2.12
Parent bin: Protein biosynthesis > organelle machinery > mitochondrial ribosome > small ribosomal subunit proteome

Genes assigned to this bin (2):
- FvH4_3g30490
- FvH4_7g06080
